# Neuroactive ligand-receptor interaction - Hyla sarda (Sardinian treefrog)
KEGG pathway hsq04080
Organism: Hyla sarda (Sardinian treefrog) (Eukaryotes > Animals > Amphibians > Anura)
Genes are placed on KEGG's reference pathway by orthology. The organism may not use every step.
Only part of this genome's gene assignments is listed here.
Class: Environmental Information Processing > Signaling molecules and interaction

## Interactions and regulation (reference wiring, genes placed by orthology)
  Key: -> activation, -| inhibition, => induced expression, =| repressed expression, --- binding, -+- dissociation, ..> indirect effect, -/- lost interaction, ... state change.
  Acetylcholine -> CHRM1/CHRM2/CHRM5
  L-Adrenaline/L-Noradrenaline -> ADRA1A group (ADRA1A, ADRA1D, ADRA2A, ADRA2C)
  Dopamine -> DRD1 group (DRD1, DRD2, DRD4, DRD5, 130281736 [DRD5])
  130300388 [AVP] -> AVPR1B
  Anandamide/2-Arachidonoylglycerol -> CNR1
  2-Acetyl-1-alkyl-sn-glycero-3-phosphocholine -> PTAFR
  CRH -> CRHR2
  N-Acetylaspartylglutamate -> GRIN1 group (GRIN1, GRIN2A, GRIN2C, GRIN2D, GRIN3B)
  4-Aminobutanoate -> GABRA1 group (GABRA1, GABRA5, GABRA2, GABRB3, GABRB1, GABRG2, GABRG3, 130267247 [GABRB], 130281748 [GABRP], 130291597 [GABRQ])
  Acetylcholine -> CHRNA2 group (CHRNA2, CHRNA4, CHRNA6, CHRNA7, CHRNB1, CHRNB2, CHRNB3, CHRNB4, CHRND, CHRNG, 130283913 [CHRNA1], 130368629 [CHRNA5], 130364892 [CHRNA7])
  Serotonin -> HTR1A group (HTR1A, HTR1D, HTR1F, HTR1B, HTR1E, HTR2B, HTR5A, HTR6, HTR7, 130290510 [HTR2], 130323920 [HTR7])
  Histamine -> HRH2 group (HRH2, HRH3, 130337968 [HRH2], 130276396 [HRH3])
  ATP/UTP/ADP -> P2RX5
  L-Glutamate -> GRIA1 group (GRIA1, GRIA2, GRIA3, GRIA4, GRIK1, GRIK2, GRIK3, GRIK4, GRIK5, GRID2, GRIN1, GRIN2A, GRIN2C, GRIN2D, GRIN3B)
  L-Aspartate -> GRIA1 group
  L-Cysteate -> GRIA1 group
  L-Homocysteic acid -> GRIA1 group
  APELA -> 130278632 [APLNR]
  NPY -> NPY1R/NPY2R/NPY5R
  Melatonin -> GPR50/MTNR1A/MTNR1B
  1-Acyl-sn-glycerol 3-phosphate -> LPAR4/LPAR1/LPAR2
  Glycine -> GLRA1/GLRA2/GLRA3
  beta-Alanine -> GLRA1/GLRA2/GLRA3
  Taurine -> GLRA1/GLRA2/GLRA3
  N-Arachidonyldopamine -> 130356962 [TRPV1]
  Bombesin -> GRPR
  Morphine -> OPRD1/OPRK1/OPRM1
  Endomorphin-1/Endomorphin-2 -> OPRD1/OPRK1/OPRM1
  Prostaglandin E2 -> PTGER4
  Sphingosine 1-phosphate/Sphinganine 1-phosphate -> S1PR1/S1PR2
  N-Oleoyldopamine -> 130356962 [TRPV1]
  Anandamide -> 130356962 [TRPV1]
  Palmitoylethanolamide -> 130356962 [TRPV1]
  SST -> SSTR2/SSTR5/130362779 [SSTR4]
  Prostaglandin F2alpha -> PTGFR
  Thromboxane A2 -> TBXA2R
  L-Glutamate/L-Aspartate/L-Cysteate -> GRM2 group (GRM2, GRM3, GRM4, GRM5, GRM7, GRM8, 130290674 [GRM6])
  Triiodothyronine/Thyroxine -> THRB
  Adenosine -> ADORA1/ADORA2A/ADORA2B
  ATP/UTP/ADP -> P2RY2 group (P2RY2, P2RY1, LPAR6, LPAR4)
  4-Aminobutanoate -> GABBR2/GABBR1
  Progesterone -> PGRMC1
  Progesterone -> PGRMC1

## Genes
  CHRM1 (130276933): muscarinic acetylcholine receptor M1 [K04129]
  CHRM2 (130267671): muscarinic acetylcholine receptor M2 [K04130]
  CHRM5 (130295759): muscarinic acetylcholine receptor M5 [K04133]
  ADRA1A (130368231): adrenergic receptor alpha-1A [K04135]
  ADRA1D (130331431): adrenergic receptor alpha-1D [K04137]
  ADRA2A (130281659): adrenergic receptor alpha-2A [K04138]
  ADRA2C (130353026): adrenergic receptor alpha-2C [K04140]
  DRD1 (130369511): dopamine receptor D1 [K04144]
  DRD2 (130293529): dopamine receptor D2 [K04145]
  DRD4 (130276944): dopamine receptor D4 [K04147]
  130337968: histamine receptor H2 [K04150]
  HRH2 (130369568): histamine receptor H2 [K04150]
  130276396: histamine receptor H3 [K04151]
  HRH3 (130297063): histamine receptor H3 [K04151]
  HTR1A (130291926): 5-hydroxytryptamine receptor 1 [K04153]
  HTR1D (130356139): 5-hydroxytryptamine receptor 1 [K04153]
  HTR1F (130357036): 5-hydroxytryptamine receptor 1 [K04153]
  HTR1B (130360694): 5-hydroxytryptamine receptor 1 [K04153]
  HTR1E (130362085): 5-hydroxytryptamine receptor 1 [K04153]
  130290510: 5-hydroxytryptamine receptor 2 [K04157]
  HTR2B (130361903): 5-hydroxytryptamine receptor 2 [K04157]
  HTR5A (130272530): 5-hydroxytryptamine receptor 5 [K04161]
  HTR6 (130293844): 5-hydroxytryptamine receptor 6 [K04162]
  HTR7 (130282183): 5-hydroxytryptamine receptor 7 [K04163]
  130323920: 5-hydroxytryptamine receptor 7 [K04163]
  GRPR (130356983): gastrin-releasing peptide receptor [K04169]
  130278632: apelin receptor [K04174]
  EDNRA (130359213): endothelin receptor type A [K04197]
  MC4R (130272630): melanocortin 4 receptor [K04202]
  NPY1R (130358320): neuropeptide Y receptor type 1 [K04204]
  NPY2R (130358634): neuropeptide Y receptor type 2 isoform X1 [K04205]
  NPY5R (130358308): neuropeptide Y receptor type 5 [K04207]
  NTSR1 (130296392): neurotensin receptor 1 [K04211]
  NTSR2 (130361343): neurotensin receptor 1 [K04211]
  OPRD1 (130356189): delta-type opioid receptor [K04213]
  OPRK1 (130272696): kappa-type opioid receptor [K04214]
  OPRM1 (130362567): mu-type opioid receptor [K04215]
  SSTR2 (130297736): somatostatin receptor 2 [K04218]
  130362779: somatostatin receptor 4 [K04220]
  SSTR5 (130284766): somatostatin receptor 5 [K04221]
  TACR1 (130368138): tachykinin receptor 1 [K04222]
  AVPR1B (130357465): arginine vasopressin receptor 1B [K04227]
  OXTR (130276097): oxytocin receptor [K04229]
  HCRTR2 (130361977): hypocretin (orexin) receptor 2 [K04239]
  LHCGR (130362909): lutropin-choriogonadotropic hormone receptor [K04248]
  PTGER4 (130295342): prostaglandin E receptor 4 [K04261]
  PTGFR (130282228): prostaglandin F receptor [K04262]
  TBXA2R (130367956): thromboxane A2 receptor [K04264]
  ADORA1 (130356536): adenosine receptor A1 [K04265]
  ADORA2A (130309297): adenosine receptor A2a [K04266]
  ADORA2B (130356950): adenosine receptor A2b [K04267]
  P2RY2 (130358259): P2Y purinoceptor 2 [K04269]
  P2RY1 (130360628): P2Y purinoceptor 1 [K04270]
  LPAR6 (130358620): lysophosphatidic acid receptor 6 [K04273]
  LPAR4 (130290852): lysophosphatidic acid receptor 4 [K04275]
  CNR1 (130362102): cannabinoid receptor 1 [K04277]
  PTAFR (130357895): platelet-activating factor receptor [K04279]
  130368294: gonadotropin-releasing hormone II receptor-like [K04280]
  130368380: gonadotropin-releasing hormone II receptor-like [K04280]
  GHSR (130360651): growth hormone secretagogue receptor [K04284]
  GPR50 (130290769): melatonin receptor type 1A [K04285]
  MTNR1A (130357040): melatonin receptor type 1A [K04285]
  MTNR1B (130358330): melatonin receptor type 1B [K04286]
  S1PR1 (130277375): sphingosine 1-phosphate receptor 1 [K04288]
  LPAR1 (130273113): lysophosphatidic acid receptor 1 [K04289]
  LPAR2 (130367837): lysophosphatidic acid receptor 2 [K04291]
  S1PR2 (130367802): sphingosine 1-phosphate receptor 2 [K04292]
  130368165: prolactin releasing hormone receptor [K04314]
  CRHR2 (130272884): corticotropin releasing hormone receptor 2 [K04579]
  GRM5 (130358315): metabotropic glutamate receptor 5 [K04604]
  GRM2 (130276157): metabotropic glutamate receptor 2 [K04605]
  GRM3 (130368933): metabotropic glutamate receptor 3 [K04606]
  GRM4 (130356292): metabotropic glutamate receptor 4 [K04607]
  130290674: metabotropic glutamate receptor 6 [K04608]
  GRM7 (130276103): metabotropic glutamate receptor 7 [K04609]
  GRM8 (130369058): metabotropic glutamate receptor 8 [K04610]
  GABBR2 (130273691): gamma-aminobutyric acid type B receptor [K04615]
  GABBR1 (130291826): gamma-aminobutyric acid type B receptor [K04615]
  130283913: acetylcholine receptor subunit alpha-1-A-like [K04803]
  CHRNA2 (130361145): nicotinic acetylcholine receptor alpha-2 [K04804]
  CHRNA4 (130296337): nicotinic acetylcholine receptor alpha-4 [K04806]
  130368629: nicotinic acetylcholine receptor alpha-5 [K04807]
  CHRNA6 (130365145): nicotinic acetylcholine receptor alpha-6 [K04808]
  130364892: nicotinic acetylcholine receptor alpha-7 [K04809]
  CHRNA7 (130368590): nicotinic acetylcholine receptor alpha-7 [K04809]
  CHRNB1 (130329909): nicotinic acetylcholine receptor beta-1 [K04812]
  CHRNB2 (130295643): nicotinic acetylcholine receptor beta-2 [K04813]
  CHRNB3 (130365181): nicotinic acetylcholine receptor beta-3 [K04814]
  CHRNB4 (130368768): nicotinic acetylcholine receptor beta-4 [K04815]
  CHRND (130361888): nicotinic acetylcholine receptor delta [K04816]
  CHRNG (130361008): nicotinic acetylcholine receptor gamma [K04818]
  MCHR2 (130362149): melanin-concentrating hormone receptor 2 [K05054]
  GABRA1 (130267244): gamma-aminobutyric acid receptor subunit alpha [K05175]
  GABRA5 (130355583): gamma-aminobutyric acid receptor subunit alpha [K05175]
  GABRA2 (130356193): gamma-aminobutyric acid receptor subunit alpha [K05175]
  130267247: gamma-aminobutyric acid receptor subunit beta [K05181]
  GABRB3 (130355584): gamma-aminobutyric acid receptor subunit beta [K05181]
  GABRB1 (130356216): gamma-aminobutyric acid receptor subunit beta [K05181]
  GABRG2 (130267241): gamma-aminobutyric acid receptor subunit gamma [K05186]
  GABRG3 (130355581): gamma-aminobutyric acid receptor subunit gamma [K05186]
  130281748: gamma-aminobutyric acid receptor subunit pi [K05189]
  130291597: gamma-aminobutyric acid receptor subunit theta [K05192]
  GLRA1 (130267308): glycine receptor alpha-1 [K05193]
  GLRA2 (130356956): glycine receptor alpha-2 [K05194]
  GLRA3 (130357934): glycine receptor alpha-3 [K05195]
  GRIA1 (130267302): glutamate receptor 1 [K05197]
  GRIA2 (130358545): glutamate receptor 2 [K05198]
  GRIA3 (130291194): glutamate receptor 3 [K05199]
  GRIA4 (130358401): glutamate receptor 4 [K05200]
  GRIK1 (130357122): glutamate receptor, ionotropic kainate 1 [K05201]
  GRIK2 (130362152): glutamate receptor, ionotropic kainate 2 [K05202]
  GRIK3 (130356094): glutamate receptor, ionotropic kainate 3 [K05203]
  GRIK4 (130294345): glutamate receptor, ionotropic kainate 4 [K05204]
  GRIK5 (130293796): glutamate receptor, ionotropic kainate 5 [K05205]
  GRID2 (130362665): glutamate receptor delta-2 subunit [K05207]
  GRIN1 (130291189): glutamate receptor ionotropic, NMDA 1 [K05208]
  GRIN2A (130285062): glutamate receptor ionotropic, NMDA 2A [K05209]
  GRIN2C (130297301): glutamate receptor ionotropic, NMDA 2C [K05211]
  GRIN2D (130294620): glutamate receptor ionotropic, NMDA 2D [K05212]
  GRIN3B (130267656): glutamate receptor ionotropic, NMDA 3B [K05214]
  P2RX5 (130358039): P2X purinoceptor 5 [K05219]
  130356962: transient receptor potential cation channel subfamily V member 1 [K05222]
  NPY (130273287): neuropeptide Y [K05232]
  SST (130361864): somatostatin [K05237]
  130300388: arginine vasopressin [K05242]
  CRH (130272710): corticotropin-releasing hormone [K05256]
  ADCYAP1 (130273989): pituitary adenylate cyclase-activating polypeptide [K05262]
  VIP (130360791): vasoactive intestinal peptide [K05264]
  PRL (130272662): prolactin [K05439]
  130281736: dopamine receptor D5 [K05840]
  DRD5 (130354575): dopamine receptor D5 [K05840]
  THRB (130273354): thyroid hormone receptor beta [K08362]
  KISS1R (130267736): KISS1 receptor [K08374]
  130282302: KISS1 receptor [K08374]
  RXFP3 (130312027): relaxin family peptide receptor 3 [K08397]
  PGRMC1 (130291073): membrane-associated progesterone receptor component [K17278]
  APELA (130348532): apelin receptor early endogenous ligand [K25355]
